Histidine metabolism in Candidatus Symbiobacter mobilis CR
Subsystem of KBase model GCF_000477435.1, a genome-scale metabolic model of Candidatus Symbiobacter mobilis CR. It holds 11 reactions and 12 genes.
The model file names no subsystems; reactions are grouped by the subsystem or pathway that their identifiers have in BiGG, VMH, KEGG or MetaCyc, so a group may be only a fragment of its pathway.

reaction | equation | compartment | EC | gene rule | PMID
5-Amino-2-oxopentanoate:2-oxoglutarate aminotransferase | 2-Oxoglutarate + L-histidinol-phosphate ⇌ L-Glutamate + imidazole acetol-phosphate | cytosol | 2.6.1.9 | CENROD_RS03255 | -
1-(5-phospho-D-ribosyl)-ATP:diphosphate phospho-alpha-D-ribosyl-transferase | ATP + PRPP → PPi + H+ + Phosphoribosyl-ATP | cytosol | 2.4.2.17 | CENROD_RS02590 or CENROD_RS08995 | -
Phosphoribosyl-ATP pyrophosphohydrolase | H2O + Phosphoribosyl-ATP → PPi + 2 H+ + Phosphoribosyl-AMP | cytosol | 3.6.1.31 | CENROD_RS03285 and CENROD_RS03280 | -
1-(5-phospho-D-ribosyl)-AMP 1,6-hydrolase | H2O + Phosphoribosyl-AMP ⇌ phosphoribosylformiminoaicar-phosphate | cytosol | 3.5.4.19 | CENROD_RS03285 and CENROD_RS03280 | -
N-(5'-Phospho-D-ribosylformimino)-5-amino-1- (5''-phospho-D-ribosyl)-4-imidazolecarboxamide ketol-isomerase | H+ + phosphoribosylformiminoaicar-phosphate ⇌ phosphoribulosylformimino-AICAR-phosphate | cytosol | 5.3.1.16 | CENROD_RS03270 | -
Imidazole-glycerol-3-phosphate synthase | L-Glutamine + phosphoribulosylformimino-AICAR-phosphate → L-Glutamate + 2 H+ + D-erythro-imidazol-glycerol-phosphate + AICAR | cytosol | 2.4.2.-, 4.1.3.-, 4.3.2.10 | CENROD_RS03265 and CENROD_RS03275 | -
D-erythro-1-(Imidazol-4-yl)glycerol 3-phosphate hydro-lyase | D-erythro-imidazol-glycerol-phosphate → H2O + imidazole acetol-phosphate | cytosol | 4.2.1.19 | CENROD_RS03260 | -
L-Histidinol-phosphate phosphohydrolase | H2O + L-histidinol-phosphate → Phosphate + L-Histidinol | cytosol | 3.1.3.15 | CENROD_RS01780 | -
L-Histidinol:NAD+ oxidoreductase | NAD + L-Histidinol ⇌ NADH + H+ + L-Histidinal | cytosol | 1.1.1.23 | CENROD_RS02595 | -
L-Histidinal:NAD+ oxidoreductase | H2O + NAD + L-Histidinal → NADH + 2 H+ + L-Histidine | cytosol | 1.1.1.23 | CENROD_RS02595 | -
Imidazole acetaldehyde:NAD+ oxidoreductase | H2O + NAD + Imidazole acetaldehyde → NADH + 2 H+ + 4-Imidazoleacetate | cytosol | 1.2.1.3 | CENROD_RS12275 | -

Genes: CENROD_RS03255, CENROD_RS02590, CENROD_RS08995, CENROD_RS01780, CENROD_RS02595, CENROD_RS03285, CENROD_RS03280, CENROD_RS03270, CENROD_RS03265, CENROD_RS03275, CENROD_RS12275, CENROD_RS03260